AGORA2 Bacillus megaterium WSH 002: Histidine metabolism
Organism: Bacillus megaterium WSH 002
18 reactions and 26 genes.

1. ATP phosphoribosyltransferase (ATPPRT), EC 2.4.2.17
   ATP + 5-Phospho-alpha-D-ribose 1-diphosphate → Diphosphate + 1-(5-Phosphoribosyl)-ATP  (cytosol)
   Genes: 1006007.3.213_2.peg
   MetaNetX MNXR68424

2. phosphoribosyl-ATP pyrophosphatase (PRATPP), EC 3.6.1.31
   H2O + 1-(5-Phosphoribosyl)-ATP → H+ + Diphosphate + 1-(5-Phosphoribosyl)-AMP  (cytosol)
   Genes: 1006007.3.220_5_4.peg
   MetaNetX MNXR4426

3. phosphoribosyl-AMP cyclohydrolase (PRAMPC), EC 3.5.4.19
   H2O + 1-(5-Phosphoribosyl)-AMP → 1-(5-Phosphoribosyl)-5-[(5-phosphoribosylamino)methylideneamino]imidazole-4-carboxamide  (cytosol)
   Genes: 1006007.3.220_5_4.peg
   MetaNetX MNXR4424

4. 1-(5-phosphoribosyl)-5-[(5-phosphoribosylamino)methylideneamino)imidazole-4-carboxamide isomerase (PRMICI), EC 5.3.1.16
   1-(5-Phosphoribosyl)-5-[(5-phosphoribosylamino)methylideneamino]imidazole-4-carboxamide ⇌ 5-[(5-phospho-1-deoxyribulos-1-ylamino)methylideneamino]-1-(5-phosphoribosyl)imidazole-4-carboxamide  (cytosol)
   Genes: 1006007.3.218_6.peg
   MetaNetX MNXR4439

5. Imidazole-glycerol-3-phosphate synthase (IG3PS), EC 2.4.2.-
   L-glutamine + 5-[(5-phospho-1-deoxyribulos-1-ylamino)methylideneamino]-1-(5-phosphoribosyl)imidazole-4-carboxamide → 5-Amino-1-(5-Phospho-D-ribosyl)imidazole-4-carboxamide + D-erythro-1-(Imidazol-4-yl)glycerol 3-phosphate + L-glutamate + H+  (cytosol)
   Genes: 1006007.3.217_7.peg
   MetaNetX MNXR31741

6. imidazoleglycerol-phosphate dehydratase (IGPDH), EC 4.2.1.19
   D-erythro-1-(Imidazol-4-yl)glycerol 3-phosphate → H2O + 3-(Imidazol-4-yl)-2-oxopropyl phosphate  (cytosol)
   Genes: 1006007.3.216_8.peg
   MetaNetX MNXR3090

7. Histidinol-phosphate aminotransferase (EC 2.6.1.9) (HSTPTr)
   2-Oxoglutarate + L-Histidinol phosphate ⇌ L-glutamate + 3-(Imidazol-4-yl)-2-oxopropyl phosphate  (cytosol)
   Genes: 1006007.3.960_9.peg
   MetaNetX MNXR31722

8. histidinol-phosphatase (HISTP), EC 3.1.3.15
   H2O + L-Histidinol phosphate → L-Histidinol + phosphate  (cytosol)
   Genes: 1006007.3.1882_11.peg or 1006007.3.2070_14.peg or 1006007.3.4213_11.peg or 1006007.3.464_11.peg
   MetaNetX MNXR2969

9. histidinol dehydrogenase (HISTD), EC 1.1.1.23
   H2O + L-Histidinol + 2 NAD+ → 3 H+ + L-histidine + 2 NADH  (cytosol)
   Genes: 1006007.3.215_15.peg
   MetaNetX MNXR2968

10. Histidase (HISD), EC 4.3.1.3
   L-histidine → Ammonium + Urocanate  (cytosol)
   Genes: BMWSH_RS17270
   MetaNetX MNXR83116

11. Urocanase (URCN), EC 4.2.1.49
   H2O + Urocanate → 4-Imidazolone-5-propanoate  (cytosol)
   Genes: BMWSH_RS17265
   KEGG R02914; MetaNetX MNXR105150

12. Imidazolonepropionase (IZPN), EC 3.5.2.7
   4-Imidazolone-5-propanoate + H2O → N-Formimidoyl-L-glutamate + H+  (cytosol)
   Genes: BMWSH_RS10115 or BMWSH_RS17260
   Rhea 23663; KEGG R02288; MetaNetX MNXR100896

13. formimidoylglutamase (FGLU), EC 3.5.3.8
   N-Formimidoyl-L-glutamate + H2O + H+ → Formamide + L-glutamate  (cytosol)
   Genes: BMWSH_RS17255
   MetaNetX MNXR33152

14. Glutamate Formimidoyltransferase (GluForTx), EC 2.1.2.5, 4.3.1.4
   N-Formimidoyl-L-glutamate + H+ + 5,6,7,8-Tetrahydrofolate → 5-Formiminotetrahydrofolate + L-glutamate  (cytosol)
   Rhea 15100; KEGG R02287; MetaNetX MNXR100281

15. L-histidinol:NAD+ oxidoreductase (HISTDOX)
   L-Histidinol + NAD+ ⇌ H+ + L-Histidinal + NADH  (cytosol)
   Genes: BMWSH_RS01055
   MetaNetX MNXR58251

16. L-histidinal:NAD+ oxidoreductase (HISTLOX)
   H2O + L-Histidinal + NAD+ → 2 H+ + L-histidine + NADH  (cytosol)
   Genes: BMWSH_RS01055
   MetaNetX MNXR59227

17. Imidazole Acetaldeyde Dehydrogenase (IMACTD), EC 1.2.1.3
   H2O + imidazole-4-acetaldehyde + NAD+ → 2 H+ + imidazol-4-ylacetate + NADH  (cytosol)
   Genes: BMWSH_RS14385 or BMWSH_RS14970 or BMWSH_RS15550 or BMWSH_RS07840 or BMWSH_RS08990 or BMWSH_RS17460
   Rhea 31062; KEGG R04065; MetaNetX MNXR95745

18. iad[c] amidohydrolase (INHINDH), EC 3.5.1.4
   H2O + Indole-3-acetamide → indole-3-acetate + Ammonium  (cytosol)
   Genes: BMWSH_RS18955 or BMWSH_RS26145 or BMWSH_RS16620
   MetaNetX MNXR81679